L-valine biosynthesis in Bifidobacterium apri

Class: Amino-acid biosynthesis. Proteins placed by automatic annotation (unreviewed entries).

Sub-pathway: L-valine from pyruvate
Step 1 of 4: acetolactate synthase (EC 2.2.1.6). Genes: DSM100238_1314 (A0A6A2VXA9), DSM100238_1315 (A0A6A2W2W7)
  2 pyruvate + H(+) = (2S)-2-acetolactate + CO2 [RHEA:25249]
Step 2 of 4: ketol-acid reductoisomerase (NADP(+)) (EC 1.1.1.86); ketol-acid reductoisomerase [NAD(P)(+)] (EC 1.1.1.383). Genes: ilvC (DSM100238_0783, A0A6A2WE33)
  (2R)-2,3-dihydroxy-3-methylbutanoate + NADP(+) = (2S)-2-acetolactate + NADPH + H(+) [RHEA:22068]
  (2R,3R)-2,3-dihydroxy-3-methylpentanoate + NADP(+) = (S)-2-ethyl-2-hydroxy-3-oxobutanoate + NADPH + H(+) [RHEA:13493]
Step 3 of 4: dihydroxy-acid dehydratase (EC 4.2.1.9). Genes: ilvD (DSM100238_0350, A0A6A2V9X9)
  (2R,3R)-2,3-dihydroxy-3-methylpentanoate = (S)-3-methyl-2-oxopentanoate + H2O [RHEA:27694]
  (2R)-2,3-dihydroxy-3-methylbutanoate = 3-methyl-2-oxobutanoate + H2O [RHEA:24809]
Step 4 of 4: branched-chain-amino-acid transaminase (EC 2.6.1.42). Genes: DSM100238_1499 (A0A6A2VWS3)
  L-valine + 2-oxoglutarate = 3-methyl-2-oxobutanoate + L-glutamate [RHEA:24813]
  L-leucine + 2-oxoglutarate = 4-methyl-2-oxopentanoate + L-glutamate [RHEA:18321]
  L-isoleucine + 2-oxoglutarate = (S)-3-methyl-2-oxopentanoate + L-glutamate [RHEA:24801]
